One subsystem of EMBL GEMs Ottowia thiooxydans DSM 14619, a genome-scale metabolic model of Ottowia thiooxydans DSM 14619: 13 reactions and 28 genes.
The model file names no subsystems; reactions are grouped by the subsystem or pathway that their identifiers have in BiGG, VMH, KEGG or MetaCyc, so a group may be only a fragment of its pathway.

1. Oxoglutarate dehydrogenase (dihydrolipoamide S-succinyltransferase), EC 2.3.1.61
   CoA + S Succinyldihydrolipoamide → Succinyl-CoA + Dihydrolipoamide  (cytosol)
   Genes: WP_028605368.1

2. Succinyl-CoA synthetase (ADP-forming), EC 6.2.1.5
   ATP + CoA + Succinate ⇌ ADP + Phosphate + Succinyl-CoA  (cytosol)
   Genes: (WP_028601044.1 and WP_028604863.1) or (WP_028604863.1 and WP_028604864.1)

3. Fumarate reductase, EC 1.3.99.1
   2-Demethylmenaquinol 8 + Fumarate → 2-Demethylmenaquinone 8 + Succinate  (cytosol)

4. Fumarase, EC 4.2.1.2
   Fumarate + H2O ⇌ L-Malate  (cytosol)
   Genes: WP_028605163.1 or WP_028605164.1 or (WP_028605859.1 and WP_028605860.1)

5. Malate dehydrogenase, EC 1.1.1.37
   L-Malate + NAD+ ⇌ H+ + NADH + Oxaloacetate  (cytosol)
   Genes: WP_028603099.1 or WP_036596305.1

6. Citrate synthase, EC 2.3.3.3
   Acetyl-CoA + H2O + Oxaloacetate → Citrate + CoA + H+  (cytosol)
   Genes: WP_028603092.1 or WP_028603816.1 or WP_028604788.1 or WP_028605354.1

7. Aconitase, EC 4.2.1.3
   Citrate ⇌ Isocitrate  (cytosol)
   Genes: WP_028603102.1 or WP_028603353.1 or WP_028605887.1 or WP_084651306.1

8. Aconitase (half-reaction B, Isocitrate hydro-lyase), EC 4.2.1.3
   Cis-Aconitate + H2O ⇌ Isocitrate  (cytosol)
   Genes: WP_028603102.1 or WP_028603353.1 or WP_028605887.1 or WP_084651306.1

9. Isocitrate dehydrogenase (NADP), EC 1.1.1.42
   Isocitrate + NADP+ ⇌ 2-Oxoglutarate + CO2 + NADPH  (cytosol)
   Genes: WP_028605578.1 or WP_028605587.1

10. 2-Oxogluterate dehydrogenase, EC 2.3.1.61
   2-Oxoglutarate + CoA + NAD+ → CO2 + NADH + Succinyl-CoA  (cytosol)
   Genes: (WP_028605232.1 and WP_028605367.1 and WP_028605368.1) or (WP_028605367.1 and WP_028605368.1 and WP_028605370.1)

11. Aconitase (half-reaction A, Citrate hydro-lyase), EC 4.2.1.3
   Citrate ⇌ Cis-Aconitate + H2O  (cytosol)
   Genes: WP_028603102.1 or WP_028603353.1 or WP_028605887.1 or WP_084651306.1

12. Citrate lyase, EC 4.1.3.6
   Citrate → Acetate + Oxaloacetate  (cytosol)
   Genes: WP_028600895.1

13. Succinate dehydrogenase, EC 1.3.5.1
   FADH2 + Fumarate → FAD + Succinate  (cytosol)
   Genes: WP_028603094.1 and WP_028603095.1 and WP_028603096.1 and WP_028603097.1

Genes: WP_028603102.1, WP_028603353.1, WP_028605887.1, WP_084651306.1, WP_028605368.1, WP_028605232.1, WP_028605367.1, WP_028605370.1, WP_028600895.1, WP_028603092.1, WP_028603816.1, WP_028604788.1, WP_028605354.1, WP_028605163.1, WP_028605164.1, WP_028605859.1, WP_028605860.1, WP_028605578.1, WP_028605587.1, WP_028603099.1, WP_036596305.1, WP_028603094.1, WP_028603095.1, WP_028603096.1, WP_028603097.1, WP_028601044.1, WP_028604863.1, WP_028604864.1

Subsystem: Citric Acid Cycle